Vitamin E biosynthesis

Organism: Erythranthe guttata
Source: Plant Reactome R-MGU-1119287; GO: vitamin E biosynthetic process (GO:0010189)

Inferred computationally, by protein orthology, from the curated rice pathway; names of forms and residue numbers follow that pathway's proteins.

Parent pathway: Cofactor biosyntheses

Steps in order:

Reaction 1: Conversion of HPP to HGTA
HPP + O2 → CO2 + HGTA
Compartment: cytosol
Enzyme or catalyst: Migut.M00071.1, 4-hydroxyphenylpyruvate dioxygenase activity (EC 1.13.11.27)
Where:
  HPP = 3-(4-hydroxyphenyl)pyruvate
  HGTA = homogentisate
Follows, from another pathway: Tyrosine aminotransferase (in tyrosine degradation I)
Next: step 2
Leads on, in another pathway, to: Homogentisate 1,2-dioxygenase (in tyrosine degradation I)

Reaction 2: Conversion of HGTA to MPBQ
HGTA [chloroplast stroma] + phytyl-PP [chloroplast stroma] → 2-methyl-6-phytyl-1,4-benzoquinone [chloroplast stroma] + CO2 [chloroplast] + PPi [chloroplast]
Enzyme or catalyst: Migut.K00231.1 [chloroplast inner membrane], homogentisate phytyltransferase activity (EC 2.5.1.115)
Where:
  phytyl-PP = (E)-3,7,11,15-tetramethylhexadec-2-en-1-yl diphosphate
  2-methyl-6-phytyl-1,4-benzoquinone = (R,R)-2-methyl-6-phytylhydroquinone
Next: step 3, step 6

Reaction 3: Conversion of MPBQ to DMPBQ
2-methyl-6-phytyl-1,4-benzoquinone + AdoMet → 2,3-dimethyl-6-phytyl-1,4-benzoquinone + AdoHcy
Compartment: chloroplast stroma
Enzyme or catalyst: Migut.D00349.1 [chloroplast inner membrane], methyltransferase activity (EC 2.1.1)
Where:
  AdoMet = S-adenosyl-L-methionine zwitterion
  2,3-dimethyl-6-phytyl-1,4-benzoquinone = (R,R)-2,3-dimethyl-6-phytylhydroquinone
  AdoHcy = S-adenosyl-L-homocysteine zwitterion
Next: step 4

Reaction 4: Conversion of DMPBQ to gamma-tocopherol
2,3-dimethyl-6-phytyl-1,4-benzoquinone → gamma-tocopherol
Compartment: chloroplast stroma
Next: step 5

Reaction 5: Conversion of gamma-tocopherol to alpha-tocopherol
AdoMet + gamma-tocopherol → AdoHcy + alpha-tocopherol
Compartment: chloroplast stroma
Where:
  alpha-tocopherol = (R,R,R)-alpha-tocopherol

Reaction 6: Conversion of MPBQ to delta-tocopherol
2-methyl-6-phytyl-1,4-benzoquinone → delta-tocopherol
Compartment: chloroplast stroma
Enzyme or catalyst: Migut.A00220.1, tocopherol cyclase activity (EC 5.5.1.24)
Next: step 7

Reaction 7: Conversion of delta-tocopherol to beta-tocopherol
delta-tocopherol + AdoMet → beta-tocopherol + AdoHcy
Compartment: chloroplast stroma
Enzyme or catalyst: Migut.J00551.1, tocopherol C-methyltransferase activity (EC 2.1.1.95)

Genes (5): Migut.A00220.1, Migut.D00349.1, Migut.J00551.1, Migut.K00231.1, Migut.M00071.1